Pentose phosphate pathway in Parahoeflea olei

Class: Carbohydrate degradation. Proteins placed by automatic annotation (unreviewed entries).

Sub-pathway: D-ribose 5-phosphate from D-ribulose 5-phosphate (non-oxidative stage)
Step 1 of 1: ribose-5-phosphate isomerase (EC 5.3.1.6). Genes: rpiA (AWJ14_04015, A0A1C1YWU7)
  aldehydo-D-ribose 5-phosphate = D-ribulose 5-phosphate [RHEA:14657]

Sub-pathway: D-glyceraldehyde 3-phosphate and beta-D-fructose 6-phosphate from D-ribose 5-phosphate and D-xylulose 5-phosphate (non-oxidative stage)
Step 2 of 3: transaldolase (EC 2.2.1.2). Genes: tal (AWJ14_04810, A0A1C1Z015)
  D-sedoheptulose 7-phosphate + D-glyceraldehyde 3-phosphate = D-erythrose 4-phosphate + beta-D-fructose 6-phosphate [RHEA:17053]

Sub-pathway: D-ribulose 5-phosphate from D-glucose 6-phosphate (oxidative stage)
Step 1 of 3: glucose-6-phosphate dehydrogenase (NADP(+)) (EC 1.1.1.49); glucose-6-phosphate dehydrogenase [NAD(P)(+)] (EC 1.1.1.363). Genes: zwf (AWJ14_18795, A0A1C1YRF8)
  D-glucose 6-phosphate + NADP(+) = 6-phospho-D-glucono-1,5-lactone + NADPH + H(+) [RHEA:15841]
Step 2 of 3: 6-phosphogluconolactonase (EC 3.1.1.31). Genes: pgl (AWJ14_18800, A0A1C1YRJ3)
  6-phospho-D-glucono-1,5-lactone + H2O = 6-phospho-D-gluconate + H(+) [RHEA:12556]
Step 3 of 3: phosphogluconate dehydrogenase (NADP(+)-dependent, decarboxylating) (EC 1.1.1.44). Genes: AWJ14_02825 (A0A1C1YW19)
  6-phospho-D-gluconate + NADP(+) = D-ribulose 5-phosphate + CO2 + NADPH [RHEA:10116]
